MapMan bin: RNA processing > organelle machinery > RNA modification > C-to-U RNA editing > PPR-type RNA editing factor activities > RNA editing factor (AEF1)
Species: Musa acuminata
Database: MapMan bin assignment (PLAZA 5.0)
Identifier: 16.11.3.3.4.43
Parent bin: RNA processing > organelle machinery > RNA modification > C-to-U RNA editing > PPR-type RNA editing factor activities

Genes assigned to this bin (1):
- Ma08_g15890
